Pathway: Valine, leucine and isoleucine degradation - Corynebacterium maris
KEGG pathway cmd00280
Organism: Corynebacterium maris (Prokaryotes > Bacteria > Actinomycetota > Corynebacterium)
Genes are placed on KEGG's reference pathway by orthology. The organism may not use every step.
Class: Metabolism > Amino acid metabolism

## Leucine degradation, leucine => acetoacetate + acetyl-CoA (module M00036, partly present)
1) L-Leucine <=> 4-Methyl-2-oxopentanoate. L-Leucine + 2-Oxoglutarate <=> 4-Methyl-2-oxopentanoate + L-Glutamate (R01090, EC 2.6.1.42). Catalysed by branched-chain amino acid aminotransferase: B841_08970.
2) 4-Methyl-2-oxopentanoate + Enzyme N6-(lipoyl)lysine => [Dihydrolipoyllysine-residue (2-methylpropanoyl)transferase] S-(3-methylbutanoyl)dihydrolipoyllysine. Reaction R07601 then R07602. No gene is listed for this step.
3) [Dihydrolipoyllysine-residue (2-methylpropanoyl)transferase] S-(3-methylbutanoyl)dihydrolipoyllysine => 3-Methylbutanoyl-CoA + Enzyme N6-(dihydrolipoyl)lysine. Reaction R04097. No gene is listed for this step.
4) Enzyme N6-(dihydrolipoyl)lysine => Enzyme N6-(lipoyl)lysine. Enzyme N6-(dihydrolipoyl)lysine + NAD+ <=> Enzyme N6-(lipoyl)lysine + NADH + H+ (R07618, EC 1.8.1.4). Catalysed by dihydrolipoyl dehydrogenase: B841_01825.
5) From the product of step 3: 3-Methylbutanoyl-CoA => 3-Methylcrotonyl-CoA. 3-Methylbutanoyl-CoA + FAD <=> 3-Methylcrotonyl-CoA + FADH2 (R04095, EC 1.3.8.7). Catalysed by acyl-CoA dehydrogenase: B841_00425.
6) 3-Methylcrotonyl-CoA => 3-Methylglutaconyl-CoA. ATP + 3-Methylcrotonyl-CoA + HCO3- <=> ADP + Orthophosphate + 3-Methylglutaconyl-CoA (R04138, EC 6.4.1.4). Catalysed by 3-methylcrotonyl-CoA carboxylase alpha subunit: B841_00685; 3-methylcrotonyl-CoA carboxylase beta subunit: B841_00680.
7) 3-Methylglutaconyl-CoA <=> (S)-3-Hydroxy-3-methylglutaryl-CoA. Reaction R02085. No gene is listed for this step.
8) (S)-3-Hydroxy-3-methylglutaryl-CoA => Acetoacetate. Reaction R01360. No gene is listed for this step.

## Further reactions
* Propanoyl-CoA => (S)-Methylmalonyl-CoA. ATP + Propanoyl-CoA + HCO3- <=> ADP + Orthophosphate + (S)-Methylmalonyl-CoA (R01859, EC 6.4.1.3). Catalysed by acetyl-CoA/propionyl-CoA/long-chain acyl-CoA carboxylase, biotin carboxylase, biotin carboxyl carrier protein: B841_03210; propionyl-CoA/long-chain acyl-CoA carboxylase carboxyl transferase subunit: B841_03345, B841_03350; acyl-CoA carboxylase epsilon subunit: B841_03340.
* (S)-2-Methylbutanoyl-CoA => 2-Methylbut-2-enoyl-CoA. (S)-2-Methylbutanoyl-CoA + Acceptor <=> 2-Methylbut-2-enoyl-CoA + Reduced acceptor (R03172, EC 1.3.8.5, 1.3.8.7). Catalysed by acyl-CoA dehydrogenase: B841_00425; short-chain 2-methylacyl-CoA dehydrogenase: B841_00690.
* Acetyl-CoA <=> Acetoacetyl-CoA. 2 Acetyl-CoA <=> CoA + Acetoacetyl-CoA (R00238, EC 2.3.1.9). Catalysed by acetyl-CoA C-acetyltransferase: B841_00385, B841_00720, B841_01960, B841_10155.
* 2-Methylpropanoyl-CoA => 2-Methylprop-2-enoyl-CoA. 2-Methylpropanoyl-CoA + Acceptor <=> 2-Methylprop-2-enoyl-CoA + Reduced acceptor (R02661, EC 1.3.8.5, 1.3.8.7). Catalysed by acyl-CoA dehydrogenase: B841_00425; short-chain 2-methylacyl-CoA dehydrogenase: B841_00690.
* (S)-Methylmalonate semialdehyde => Methylmalonate. (S)-Methylmalonate semialdehyde + NAD+ + H2O <=> Methylmalonate + NADH + H+ (R03869, EC 1.2.1.3). Catalysed by aldehyde dehydrogenase (NAD+): B841_09460, B841_12580.
* Acetoacetate <=> Acetoacetyl-CoA. Succinyl-CoA + Acetoacetate <=> Succinate + Acetoacetyl-CoA (R00410, EC 2.8.3.5). Catalysed by 3-oxoacid CoA-transferase subunit A: B841_00710, B841_10145; 3-oxoacid CoA-transferase subunit B: B841_00715, B841_10140.
* L-Valine <=> 3-Methyl-2-oxobutanoic acid. L-Valine + 2-Oxoglutarate <=> 3-Methyl-2-oxobutanoic acid + L-Glutamate (R01214, EC 2.6.1.42). Catalysed by branched-chain amino acid aminotransferase: B841_08970.
* L-Isoleucine <=> (S)-3-Methyl-2-oxopentanoic acid. L-Isoleucine + 2-Oxoglutarate <=> (S)-3-Methyl-2-oxopentanoic acid + L-Glutamate (R02199, EC 2.6.1.42). Catalysed by branched-chain amino acid aminotransferase: B841_08970.
